A KEGG organism pathway
Organism: Mariniplasma anaerobium (Prokaryotes > Bacteria > Mycoplasmatota > Mariniplasma)
Genes are placed on KEGG's reference pathway by orthology. The organism may not use every step.

Reaction sequence 1:
Step 1: Acetyl-CoA <=> Acetyl phosphate. Acetyl-CoA + Orthophosphate <=> CoA + Acetyl phosphate (R00230, EC 2.3.1.8). Catalysed by putative phosphotransacetylase: MPAN_000190.
Step 2: Acetyl phosphate <=> Acetate. ATP + Acetate <=> ADP + Acetyl phosphate (R00315, EC 2.7.2.1). Catalysed by acetate kinase: ackA (MPAN_010870).

Further reactions:
L-Glutamate => 2-Oxoglutarate. L-Glutamate + NAD+ + H2O <=> 2-Oxoglutarate + Ammonia + NADH + H+ (R00243, EC 1.4.1.2). Catalysed by glutamate dehydrogenase: MPAN_007840.
Taurine => 5-L-Glutamyl-taurine. (5-L-Glutamyl)-peptide + Taurine <=> Peptide + 5-L-Glutamyl-taurine (R01687, EC 2.3.2.2). Catalysed by gamma-glutamyltranspeptidase / glutathione hydrolase: ggt (MPAN_012050).
L-Alanine <=> Pyruvate. L-Alanine + NAD+ + H2O <=> Pyruvate + Ammonia + NADH + H+ (R00396, EC 1.4.1.1). Catalysed by alanine dehydrogenase: MPAN_007370.

The pathway described above: Taurine and hypotaurine metabolism - Mariniplasma anaerobium
KEGG pathway manr00430
Class: Metabolism > Metabolism of other amino acids

Modules complete in this genome:
Phosphate acetyltransferase-acetate kinase pathway, acetyl-CoA => acetate (M00579)
